Clusters of the STRING functional association network
Organism: Fusarium kuroshium

Alpha-glucuronidase activity, and Autolysis: CDV36_016079 (Asparaginase_C domain-containing protein); CDV36_015545 (Putative alpha-glucuronidase A); aguA (Alpha-glucuronidase); CDV36_013997 (Gln-synt_C domain-containing protein); CDV36_003379 (Glutamine--fructose-6-phosphate aminotransferase [isomerizing])
Nitrilase/Cyanide hydratase, and Amidase activity: CDV36_014929 (CN hydrolase domain-containing protein); CDV36_014927 (Arylacetonitrilase); CDV36_014830 (Amidase domain-containing protein); CDV36_014536 (CN hydrolase domain-containing protein); CDV36_014437 (Amidase domain-containing protein); CDV36_012840 (Putative formamidase); CDV36_011317 (Rhodanese domain-containing protein); CDV36_011172 (Nitrilase); CDV36_010969 (Amidase domain-containing protein); CDV36_010937 (Nitrilase); CDV36_010531 (CN hydrolase domain-containing protein); CDV36_009959 (Nitrilase); CDV36_007826 (CN hydrolase domain-containing protein); CDV36_006830 (Aldedh domain-containing protein); CDV36_006485 (Amidase domain-containing protein); CDV36_006391 (Amidase domain-containing protein); CDV36_003873 (Arylacetonitrilase); CDV36_003155 (Amidase domain-containing protein); CDV36_002478 (CN hydrolase domain-containing protein); CDV36_001222 (Amidase domain-containing protein); CDV36_001108 (Arylacetonitrilase); CDV36_000926 (CN hydrolase domain-containing protein); CDV36_000866 (Uncharacterized protein); CDV36_001191 (Aldedh domain-containing protein)
Nitrilase/Cyanide hydratase, and Amidase activity: CDV36_014929 (CN hydrolase domain-containing protein); CDV36_014927 (Arylacetonitrilase); CDV36_014830 (Amidase domain-containing protein); CDV36_014536 (CN hydrolase domain-containing protein); CDV36_014437 (Amidase domain-containing protein); CDV36_012840 (Putative formamidase); CDV36_011317 (Rhodanese domain-containing protein); CDV36_010969 (Amidase domain-containing protein); CDV36_010937 (Nitrilase); CDV36_010531 (CN hydrolase domain-containing protein); CDV36_009959 (Nitrilase); CDV36_007826 (CN hydrolase domain-containing protein); CDV36_006391 (Amidase domain-containing protein); CDV36_002478 (CN hydrolase domain-containing protein); CDV36_001222 (Amidase domain-containing protein); CDV36_001108 (Arylacetonitrilase); CDV36_000926 (CN hydrolase domain-containing protein); CDV36_000866 (Uncharacterized protein); CDV36_001191 (Aldedh domain-containing protein)
Nitrilase/Cyanide hydratase, and Amidase: CDV36_014929 (CN hydrolase domain-containing protein); CDV36_014927 (Arylacetonitrilase); CDV36_014830 (Amidase domain-containing protein); CDV36_014536 (CN hydrolase domain-containing protein); CDV36_012840 (Putative formamidase); CDV36_010531 (CN hydrolase domain-containing protein); CDV36_007826 (CN hydrolase domain-containing protein); CDV36_006391 (Amidase domain-containing protein); CDV36_002478 (CN hydrolase domain-containing protein); CDV36_001222 (Amidase domain-containing protein); CDV36_000926 (CN hydrolase domain-containing protein); CDV36_000866 (Uncharacterized protein)
Nitrilase/Cyanide hydratase, and Amidase, conserved site: CDV36_014927 (Arylacetonitrilase); CDV36_014830 (Amidase domain-containing protein); CDV36_014536 (CN hydrolase domain-containing protein); CDV36_012840 (Putative formamidase); CDV36_010531 (CN hydrolase domain-containing protein); CDV36_002478 (CN hydrolase domain-containing protein); CDV36_000866 (Uncharacterized protein)
Mixed, incl. O2/CO2 exchange in erythrocytes, and Semaphorin interactions: CDV36_016621 (Beta_elim_lyase domain-containing protein); CDV36_016407 (Beta_elim_lyase domain-containing protein); CDV36_015765 (Beta_elim_lyase domain-containing protein); CDV36_015162 (Fungal_trans domain-containing protein); CDV36_014849 (Uncharacterized protein); CDV36_014572 (Uncharacterized protein); CDV36_013906 (Carbamoyl-phosphate synthase arginine-specific small chain); CDV36_013485 (Zn(2)-C6 fungal-type domain-containing protein); CDV36_013484 (Orotidine 5'-phosphate decarboxylase); CDV36_013240 (FAD-binding FR-type domain-containing protein); CDV36_013204 (NADH-cytochrome b5 reductase); CDV36_012678 (Uric acid-xanthine permease); CDV36_012630 (SGNH_hydro domain-containing protein); CDV36_012624 (Amidase domain-containing protein); CDV36_011971 (NADH-cytochrome b5 reductase); CDV36_012194 (Protein pyrABCN); CDV36_012163 (Uncharacterized protein); CDV36_011323 (Putative cytochrome b5); CDV36_010508 (NADH-cytochrome b5 reductase); CDV36_008839 (Restriction of telomere capping protein 5); CDV36_008703 (NADH-cytochrome b5 reductase); CDV36_007587 (Uncharacterized protein); CDV36_007473 (Uncharacterized protein); CDV36_007472 (FAD-binding FR-type domain-containing protein); CDV36_006925 (Amidase domain-containing protein); CDV36_006888 (NADH-cytochrome b5 reductase 1); CDV36_006243 (Orotate phosphoribosyltransferase); CDV36_006141 (SGNH_hydro domain-containing protein); CDV36_006081 (Uncharacterized protein); CDV36_006080 (Fungal_trans domain-containing protein); CDV36_005340 (Amidohydro-rel domain-containing protein); CDV36_005235 (Uncharacterized protein); CDV36_004833 (Glutamine amidotransferase type-1 domain-containing protein); CDV36_004682 (Dihydroorotate dehydrogenase (fumarate)); CDV36_004108 (Fungal_trans domain-containing protein); CDV36_003401 (Carbamoyl-phosphate synthase arginine-specific large chain); CDV36_003247 (Amidohydro-rel domain-containing protein); CDV36_002564 (Zn(2)-C6 fungal-type domain-containing protein); CDV36_001902 (Uncharacterized protein); CDV36_001651 (DHO_dh domain-containing protein); CDV36_001193 (Zn(2)-C6 fungal-type domain-containing protein); CDV36_001165 (Glutamine amidotransferase type-1 domain-containing protein); CDV36_000352 (Uncharacterized protein); CDV36_000089 (Uncharacterized protein)
O2/CO2 exchange in erythrocytes, and Semaphorin interactions: CDV36_016621 (Beta_elim_lyase domain-containing protein); CDV36_016407 (Beta_elim_lyase domain-containing protein); CDV36_015765 (Beta_elim_lyase domain-containing protein); CDV36_015162 (Fungal_trans domain-containing protein); CDV36_014849 (Uncharacterized protein); CDV36_013906 (Carbamoyl-phosphate synthase arginine-specific small chain); CDV36_013485 (Zn(2)-C6 fungal-type domain-containing protein); CDV36_013484 (Orotidine 5'-phosphate decarboxylase); CDV36_013240 (FAD-binding FR-type domain-containing protein); CDV36_013204 (NADH-cytochrome b5 reductase); CDV36_012678 (Uric acid-xanthine permease); CDV36_011971 (NADH-cytochrome b5 reductase); CDV36_012194 (Protein pyrABCN); CDV36_012163 (Uncharacterized protein); CDV36_011323 (Putative cytochrome b5); CDV36_010508 (NADH-cytochrome b5 reductase); CDV36_008839 (Restriction of telomere capping protein 5); CDV36_008703 (NADH-cytochrome b5 reductase); CDV36_007587 (Uncharacterized protein); CDV36_007473 (Uncharacterized protein); CDV36_007472 (FAD-binding FR-type domain-containing protein); CDV36_006888 (NADH-cytochrome b5 reductase 1); CDV36_006243 (Orotate phosphoribosyltransferase); CDV36_005340 (Amidohydro-rel domain-containing protein); CDV36_004682 (Dihydroorotate dehydrogenase (fumarate)); CDV36_004108 (Fungal_trans domain-containing protein); CDV36_003401 (Carbamoyl-phosphate synthase arginine-specific large chain); CDV36_003247 (Amidohydro-rel domain-containing protein); CDV36_002564 (Zn(2)-C6 fungal-type domain-containing protein); CDV36_001902 (Uncharacterized protein); CDV36_001651 (DHO_dh domain-containing protein); CDV36_001193 (Zn(2)-C6 fungal-type domain-containing protein); CDV36_000352 (Uncharacterized protein)
Mixed, incl. O2/CO2 exchange in erythrocytes, and De novo UMP biosynthetic process: CDV36_016621 (Beta_elim_lyase domain-containing protein); CDV36_016407 (Beta_elim_lyase domain-containing protein); CDV36_015765 (Beta_elim_lyase domain-containing protein); CDV36_015162 (Fungal_trans domain-containing protein); CDV36_014849 (Uncharacterized protein); CDV36_013906 (Carbamoyl-phosphate synthase arginine-specific small chain); CDV36_013485 (Zn(2)-C6 fungal-type domain-containing protein); CDV36_013484 (Orotidine 5'-phosphate decarboxylase); CDV36_013240 (FAD-binding FR-type domain-containing protein); CDV36_013204 (NADH-cytochrome b5 reductase); CDV36_012678 (Uric acid-xanthine permease); CDV36_011971 (NADH-cytochrome b5 reductase); CDV36_012194 (Protein pyrABCN); CDV36_012163 (Uncharacterized protein); CDV36_010508 (NADH-cytochrome b5 reductase); CDV36_008703 (NADH-cytochrome b5 reductase); CDV36_007587 (Uncharacterized protein); CDV36_006243 (Orotate phosphoribosyltransferase); CDV36_005340 (Amidohydro-rel domain-containing protein); CDV36_004682 (Dihydroorotate dehydrogenase (fumarate)); CDV36_004108 (Fungal_trans domain-containing protein); CDV36_003401 (Carbamoyl-phosphate synthase arginine-specific large chain); CDV36_003247 (Amidohydro-rel domain-containing protein); CDV36_002564 (Zn(2)-C6 fungal-type domain-containing protein); CDV36_001902 (Uncharacterized protein); CDV36_001651 (DHO_dh domain-containing protein); CDV36_001193 (Zn(2)-C6 fungal-type domain-containing protein); CDV36_000352 (Uncharacterized protein)
Mixed, incl. De novo UMP biosynthetic process, and NADH:cytochrome b5 reductase-like: CDV36_015765 (Beta_elim_lyase domain-containing protein); CDV36_015162 (Fungal_trans domain-containing protein); CDV36_014849 (Uncharacterized protein); CDV36_013906 (Carbamoyl-phosphate synthase arginine-specific small chain); CDV36_013485 (Zn(2)-C6 fungal-type domain-containing protein); CDV36_013484 (Orotidine 5'-phosphate decarboxylase); CDV36_013204 (NADH-cytochrome b5 reductase); CDV36_012678 (Uric acid-xanthine permease); CDV36_011971 (NADH-cytochrome b5 reductase); CDV36_012194 (Protein pyrABCN); CDV36_010508 (NADH-cytochrome b5 reductase); CDV36_008703 (NADH-cytochrome b5 reductase); CDV36_006243 (Orotate phosphoribosyltransferase); CDV36_005340 (Amidohydro-rel domain-containing protein); CDV36_004682 (Dihydroorotate dehydrogenase (fumarate)); CDV36_004108 (Fungal_trans domain-containing protein); CDV36_003401 (Carbamoyl-phosphate synthase arginine-specific large chain); CDV36_002564 (Zn(2)-C6 fungal-type domain-containing protein); CDV36_001902 (Uncharacterized protein); CDV36_001651 (DHO_dh domain-containing protein); CDV36_001193 (Zn(2)-C6 fungal-type domain-containing protein); CDV36_000352 (Uncharacterized protein)
De novo UMP biosynthetic process, and NADH:cytochrome b5 reductase-like: CDV36_014849 (Uncharacterized protein); CDV36_013906 (Carbamoyl-phosphate synthase arginine-specific small chain); CDV36_013485 (Zn(2)-C6 fungal-type domain-containing protein); CDV36_013484 (Orotidine 5'-phosphate decarboxylase); CDV36_013204 (NADH-cytochrome b5 reductase); CDV36_012678 (Uric acid-xanthine permease); CDV36_011971 (NADH-cytochrome b5 reductase); CDV36_012194 (Protein pyrABCN); CDV36_010508 (NADH-cytochrome b5 reductase); CDV36_006243 (Orotate phosphoribosyltransferase); CDV36_005340 (Amidohydro-rel domain-containing protein); CDV36_004682 (Dihydroorotate dehydrogenase (fumarate)); CDV36_004108 (Fungal_trans domain-containing protein); CDV36_003401 (Carbamoyl-phosphate synthase arginine-specific large chain); CDV36_001651 (DHO_dh domain-containing protein); CDV36_001193 (Zn(2)-C6 fungal-type domain-containing protein)
De novo UMP biosynthetic process, and Carbamoyl-phosphate synthase (glutamine-hydrolyzing) activity: CDV36_014849 (Uncharacterized protein); CDV36_013906 (Carbamoyl-phosphate synthase arginine-specific small chain); CDV36_013485 (Zn(2)-C6 fungal-type domain-containing protein); CDV36_013484 (Orotidine 5'-phosphate decarboxylase); CDV36_012678 (Uric acid-xanthine permease); CDV36_012194 (Protein pyrABCN); CDV36_006243 (Orotate phosphoribosyltransferase); CDV36_005340 (Amidohydro-rel domain-containing protein); CDV36_004682 (Dihydroorotate dehydrogenase (fumarate)); CDV36_003401 (Carbamoyl-phosphate synthase arginine-specific large chain); CDV36_001651 (DHO_dh domain-containing protein)
Pyrimidine biosynthesis: CDV36_014849 (Uncharacterized protein); CDV36_013484 (Orotidine 5'-phosphate decarboxylase); CDV36_006243 (Orotate phosphoribosyltransferase); CDV36_004682 (Dihydroorotate dehydrogenase (fumarate)); CDV36_001651 (DHO_dh domain-containing protein)
Rhamnogalacturonan acetylesterase RhgT-like, and Glutamine amidotransferase domain containing protein ChyE-like: CDV36_012630 (SGNH_hydro domain-containing protein); CDV36_006141 (SGNH_hydro domain-containing protein); CDV36_006081 (Uncharacterized protein); CDV36_004833 (Glutamine amidotransferase type-1 domain-containing protein); CDV36_001165 (Glutamine amidotransferase type-1 domain-containing protein)
Phenylalanine, tyrosine and tryptophan biosynthesis, and Protein de-ADP-ribosylation: CDV36_016472 (Quinate dehydrogenase); CDV36_016201 (Glutamine amidotransferase type-1 domain-containing protein); CDV36_015214 (Uncharacterized protein); CDV36_014488 (Aminotran_1_2 domain-containing protein); CDV36_014229 (Uncharacterized protein); CDV36_013358 (FtsJ domain-containing protein); CDV36_013172 (Uncharacterized protein); qutE (Catabolic 3-dehydroquinase); CDV36_012445 (Zn(2)-C6 fungal-type domain-containing protein); CDV36_012297 (Chorismate mutase); CDV36_012253 (3-phosphoshikimate 1-carboxyvinyltransferase); CDV36_012167 (Quinate dehydrogenase); CDV36_011293 (Chorismate synthase); CDV36_010685 (Phospho-2-dehydro-3-deoxyheptonate aldolase); CDV36_010288 (Uncharacterized protein); CDV36_010079 (Phospho-2-dehydro-3-deoxyheptonate aldolase); CDV36_010335 (Tryptophan synthase); CDV36_010114 (Uncharacterized protein); CDV36_009704 (Aminotran_1_2 domain-containing protein); CDV36_009716 (Uncharacterized protein); CDV36_009221 (Uncharacterized protein); CDV36_008933 (Aminotran_1_2 domain-containing protein); CDV36_008868 (Multifunctional tryptophan biosynthesis protein); CDV36_008277 (Aminotran_1_2 domain-containing protein); CDV36_007820 (Aminotran_1_2 domain-containing protein); CDV36_007534 (Putative Xaa-Pro aminopeptidase); CDV36_007454 (Uncharacterized protein); CDV36_007279 (Uncharacterized protein); CDV36_007193 (MR_MLE domain-containing protein); CDV36_007122 (Uncharacterized protein); CDV36_007215 (Aminotran_1_2 domain-containing protein); CDV36_006423 (Macro domain-containing protein); CDV36_006355 (Uncharacterized protein); CDV36_005677 (Aminotran_1_2 domain-containing protein); CDV36_005550 (Aminotran_1_2 domain-containing protein); CDV36_004715 (Aminotran_1_2 domain-containing protein); CDV36_004970 (Phospho-2-dehydro-3-deoxyheptonate aldolase); CDV36_004591 (AB hydrolase-1 domain-containing protein); CDV36_004186 (Prephenate dehydrogenase [NADP(+)]); CDV36_004015 (Uncharacterized protein); CDV36_002995 (Aminotran_1_2 domain-containing protein); CDV36_002854 (DHQ_synthase domain-containing protein); CDV36_002778 (Uncharacterized protein); CDV36_001254 (Uncharacterized protein); CDV36_000458 (Uncharacterized protein); CDV36_000358 (Aminotran_1_2 domain-containing protein); CDV36_000344 (Uncharacterized protein); CDV36_000028 (Aminotran_1_2 domain-containing protein)
Aromatic amino acid family biosynthetic process, and 3,4-dihydroxybenzoate biosynthetic process: CDV36_016472 (Quinate dehydrogenase); CDV36_016201 (Glutamine amidotransferase type-1 domain-containing protein); CDV36_015214 (Uncharacterized protein); CDV36_014488 (Aminotran_1_2 domain-containing protein); CDV36_014229 (Uncharacterized protein); CDV36_013358 (FtsJ domain-containing protein); qutE (Catabolic 3-dehydroquinase); CDV36_012297 (Chorismate mutase); CDV36_012253 (3-phosphoshikimate 1-carboxyvinyltransferase); CDV36_012167 (Quinate dehydrogenase); CDV36_011293 (Chorismate synthase); CDV36_010685 (Phospho-2-dehydro-3-deoxyheptonate aldolase); CDV36_010079 (Phospho-2-dehydro-3-deoxyheptonate aldolase); CDV36_010335 (Tryptophan synthase); CDV36_010114 (Uncharacterized protein); CDV36_009716 (Uncharacterized protein); CDV36_009221 (Uncharacterized protein); CDV36_008933 (Aminotran_1_2 domain-containing protein); CDV36_008868 (Multifunctional tryptophan biosynthesis protein); CDV36_008277 (Aminotran_1_2 domain-containing protein); CDV36_007820 (Aminotran_1_2 domain-containing protein); CDV36_007534 (Putative Xaa-Pro aminopeptidase); CDV36_007454 (Uncharacterized protein); CDV36_007279 (Uncharacterized protein); CDV36_007193 (MR_MLE domain-containing protein); CDV36_007122 (Uncharacterized protein); CDV36_007215 (Aminotran_1_2 domain-containing protein); CDV36_006355 (Uncharacterized protein); CDV36_005677 (Aminotran_1_2 domain-containing protein); CDV36_005550 (Aminotran_1_2 domain-containing protein); CDV36_004970 (Phospho-2-dehydro-3-deoxyheptonate aldolase); CDV36_004591 (AB hydrolase-1 domain-containing protein); CDV36_004186 (Prephenate dehydrogenase [NADP(+)]); CDV36_004015 (Uncharacterized protein); CDV36_002995 (Aminotran_1_2 domain-containing protein); CDV36_002854 (DHQ_synthase domain-containing protein); CDV36_002778 (Uncharacterized protein); CDV36_001254 (Uncharacterized protein); CDV36_000358 (Aminotran_1_2 domain-containing protein); CDV36_000344 (Uncharacterized protein); CDV36_000028 (Aminotran_1_2 domain-containing protein)
Aromatic amino acid family biosynthetic process, and Aminotransferase, class I/classII: CDV36_016201 (Glutamine amidotransferase type-1 domain-containing protein); CDV36_015214 (Uncharacterized protein); CDV36_014488 (Aminotran_1_2 domain-containing protein); CDV36_014229 (Uncharacterized protein); CDV36_013358 (FtsJ domain-containing protein); CDV36_012297 (Chorismate mutase); CDV36_011293 (Chorismate synthase); CDV36_010335 (Tryptophan synthase); CDV36_010114 (Uncharacterized protein); CDV36_009221 (Uncharacterized protein); CDV36_008933 (Aminotran_1_2 domain-containing protein); CDV36_008868 (Multifunctional tryptophan biosynthesis protein); CDV36_008277 (Aminotran_1_2 domain-containing protein); CDV36_007820 (Aminotran_1_2 domain-containing protein); CDV36_007534 (Putative Xaa-Pro aminopeptidase); CDV36_007454 (Uncharacterized protein); CDV36_007193 (MR_MLE domain-containing protein); CDV36_007122 (Uncharacterized protein); CDV36_007215 (Aminotran_1_2 domain-containing protein); CDV36_006355 (Uncharacterized protein); CDV36_005677 (Aminotran_1_2 domain-containing protein); CDV36_005550 (Aminotran_1_2 domain-containing protein); CDV36_004591 (AB hydrolase-1 domain-containing protein); CDV36_004186 (Prephenate dehydrogenase [NADP(+)]); CDV36_004015 (Uncharacterized protein); CDV36_002995 (Aminotran_1_2 domain-containing protein); CDV36_002778 (Uncharacterized protein); CDV36_001254 (Uncharacterized protein); CDV36_000358 (Aminotran_1_2 domain-containing protein); CDV36_000028 (Aminotran_1_2 domain-containing protein)
Aromatic amino acid family biosynthetic process, and 2-aminoadipate transaminase activity: CDV36_016201 (Glutamine amidotransferase type-1 domain-containing protein); CDV36_015214 (Uncharacterized protein); CDV36_014229 (Uncharacterized protein); CDV36_012297 (Chorismate mutase); CDV36_011293 (Chorismate synthase); CDV36_010335 (Tryptophan synthase); CDV36_009221 (Uncharacterized protein); CDV36_008933 (Aminotran_1_2 domain-containing protein); CDV36_008868 (Multifunctional tryptophan biosynthesis protein); CDV36_008277 (Aminotran_1_2 domain-containing protein); CDV36_007820 (Aminotran_1_2 domain-containing protein); CDV36_007193 (MR_MLE domain-containing protein); CDV36_007122 (Uncharacterized protein); CDV36_007215 (Aminotran_1_2 domain-containing protein); CDV36_006355 (Uncharacterized protein); CDV36_005677 (Aminotran_1_2 domain-containing protein); CDV36_005550 (Aminotran_1_2 domain-containing protein); CDV36_004591 (AB hydrolase-1 domain-containing protein); CDV36_004186 (Prephenate dehydrogenase [NADP(+)]); CDV36_004015 (Uncharacterized protein); CDV36_002995 (Aminotran_1_2 domain-containing protein); CDV36_002778 (Uncharacterized protein); CDV36_001254 (Uncharacterized protein); CDV36_000358 (Aminotran_1_2 domain-containing protein); CDV36_000028 (Aminotran_1_2 domain-containing protein)
Aromatic amino acid family biosynthetic process, and 2-aminoadipate transaminase activity: CDV36_016201 (Glutamine amidotransferase type-1 domain-containing protein); CDV36_015214 (Uncharacterized protein); CDV36_014229 (Uncharacterized protein); CDV36_012297 (Chorismate mutase); CDV36_011293 (Chorismate synthase); CDV36_010335 (Tryptophan synthase); CDV36_009221 (Uncharacterized protein); CDV36_008933 (Aminotran_1_2 domain-containing protein); CDV36_008868 (Multifunctional tryptophan biosynthesis protein); CDV36_008277 (Aminotran_1_2 domain-containing protein); CDV36_007820 (Aminotran_1_2 domain-containing protein); CDV36_007193 (MR_MLE domain-containing protein); CDV36_007122 (Uncharacterized protein); CDV36_007215 (Aminotran_1_2 domain-containing protein); CDV36_004591 (AB hydrolase-1 domain-containing protein); CDV36_004186 (Prephenate dehydrogenase [NADP(+)]); CDV36_002995 (Aminotran_1_2 domain-containing protein); CDV36_001254 (Uncharacterized protein); CDV36_000358 (Aminotran_1_2 domain-containing protein); CDV36_000028 (Aminotran_1_2 domain-containing protein)
Aromatic amino acid family biosynthetic process, and Eisosome: CDV36_016201 (Glutamine amidotransferase type-1 domain-containing protein); CDV36_015214 (Uncharacterized protein); CDV36_014229 (Uncharacterized protein); CDV36_012297 (Chorismate mutase); CDV36_011293 (Chorismate synthase); CDV36_010335 (Tryptophan synthase); CDV36_008933 (Aminotran_1_2 domain-containing protein); CDV36_008868 (Multifunctional tryptophan biosynthesis protein); CDV36_008277 (Aminotran_1_2 domain-containing protein); CDV36_007193 (MR_MLE domain-containing protein); CDV36_007122 (Uncharacterized protein); CDV36_004591 (AB hydrolase-1 domain-containing protein); CDV36_004186 (Prephenate dehydrogenase [NADP(+)]); CDV36_001254 (Uncharacterized protein); CDV36_000358 (Aminotran_1_2 domain-containing protein)
Aromatic amino acid family biosynthetic process: CDV36_016201 (Glutamine amidotransferase type-1 domain-containing protein); CDV36_015214 (Uncharacterized protein); CDV36_014229 (Uncharacterized protein); CDV36_012297 (Chorismate mutase); CDV36_011293 (Chorismate synthase); CDV36_008868 (Multifunctional tryptophan biosynthesis protein); CDV36_004186 (Prephenate dehydrogenase [NADP(+)]); CDV36_001254 (Uncharacterized protein)
Mixed, incl. Tryptophan biosynthesis, and L-tyrosine aminotransferase activity: CDV36_010335 (Tryptophan synthase); CDV36_008277 (Aminotran_1_2 domain-containing protein); CDV36_007193 (MR_MLE domain-containing protein); CDV36_004591 (AB hydrolase-1 domain-containing protein); CDV36_000358 (Aminotran_1_2 domain-containing protein)
3-deoxy-7-phosphoheptulonate synthase activity, and Shikimate 3-dehydrogenase (NADP+) activity: CDV36_016472 (Quinate dehydrogenase); qutE (Catabolic 3-dehydroquinase); CDV36_012253 (3-phosphoshikimate 1-carboxyvinyltransferase); CDV36_012167 (Quinate dehydrogenase); CDV36_010685 (Phospho-2-dehydro-3-deoxyheptonate aldolase); CDV36_010079 (Phospho-2-dehydro-3-deoxyheptonate aldolase); CDV36_009716 (Uncharacterized protein); CDV36_004970 (Phospho-2-dehydro-3-deoxyheptonate aldolase); CDV36_002854 (DHQ_synthase domain-containing protein); CDV36_000344 (Uncharacterized protein)
3-deoxy-7-phosphoheptulonate synthase activity: CDV36_010685 (Phospho-2-dehydro-3-deoxyheptonate aldolase); CDV36_010079 (Phospho-2-dehydro-3-deoxyheptonate aldolase); CDV36_009716 (Uncharacterized protein); CDV36_004970 (Phospho-2-dehydro-3-deoxyheptonate aldolase); CDV36_002854 (DHQ_synthase domain-containing protein)
Mixed, incl. SNF2-like, N-terminal domain superfamily, and Nucleotide-excision repair complex: CDV36_015039 (SP-RING-type domain-containing protein); CDV36_015003 (VWFA domain-containing protein); CDV36_014743 (Uncharacterized protein); CDV36_013505 (WAC domain-containing protein); CDV36_013333 (Uncharacterized protein); CDV36_013092 (DNA repair protein RAD5); CDV36_012655 (Uncharacterized protein); CDV36_012332 (XPA_C domain-containing protein); CDV36_011712 (Ubiquitin-conjugating enzyme spm2); CDV36_011241 (Uncharacterized protein); CDV36_010625 (Ubiquitin-conjugating enzyme E2 35); CDV36_010064 (Uncharacterized protein); CDV36_009883 (Uncharacterized protein); CDV36_009611 (Uncharacterized protein); CDV36_009372 (Uncharacterized protein); CDV36_008907 (Uncharacterized protein); CDV36_008558 (SUMO-conjugating enzyme ubc9); CDV36_008465 (Uncharacterized protein); CDV36_007332 (Uncharacterized protein); CDV36_007359 (Uncharacterized protein); CDV36_007393 (DNA topoisomerase 2); CDV36_006823 (Uncharacterized protein); CDV36_006781 (ERCC4 domain-containing protein); CDV36_006324 (Uncharacterized protein); CDV36_006251 (Uncharacterized protein); CDV36_006156 (DNA topoisomerase I); CDV36_005675 (Uncharacterized protein); CDV36_005721 (Uncharacterized protein); CDV36_004763 (Uncharacterized protein); CDV36_004313 (Uncharacterized protein); CDV36_003708 (Uncharacterized protein); CDV36_003366 (Uncharacterized protein); CDV36_001720 (Uncharacterized protein); CDV36_001728 (Uncharacterized protein); CDV36_001597 (Uncharacterized protein)
